L-arginine biosynthesis in Candidatus Nitrosotalea okcheonensis

Class: Amino-acid biosynthesis. Proteins placed by automatic annotation (unreviewed entries).

Sub-pathway: carbamoyl phosphate from bicarbonate
Step 1 of 1: carbamoyl-phosphate synthase (glutamine-hydrolyzing) (EC 6.3.5.5). Genes: carA (NCS_10787, A0A2H1FDZ6)
  hydrogencarbonate + L-glutamine + 2 ATP + H2O = carbamoyl phosphate + L-glutamate + 2 ADP + phosphate + 2 H(+) [RHEA:18633]
  L-glutamine + H2O = L-glutamate + NH4(+) [RHEA:15889]
Step 1 of 1: carbamoyl-phosphate synthase (glutamine-hydrolyzing) (EC 6.3.5.5); carbamoyl-phosphate synthase (ammonia) (EC 6.3.4.16). Genes: carB (NCS_10785, A0A2H1FDZ1)
  hydrogencarbonate + L-glutamine + 2 ATP + H2O = carbamoyl phosphate + L-glutamate + 2 ADP + phosphate + 2 H(+) [RHEA:18633]
  hydrogencarbonate + NH4(+) + 2 ATP = carbamoyl phosphate + 2 ADP + phosphate + 2 H(+) [RHEA:18029]

Sub-pathway: L-arginine from L-ornithine and carbamoyl phosphate
Step 2 of 3: argininosuccinate synthase (EC 6.3.4.5). Genes: argG (NCS_11354, A0A2H1FFT1)
  L-citrulline + L-aspartate + ATP = 2-(N(omega)-L-arginino)succinate + AMP + diphosphate + H(+) [RHEA:10932]
Step 3 of 3: argininosuccinate lyase (EC 4.3.2.1). Genes: argH (NCS_11620, A0A2H1FGC4)
  2-(N(omega)-L-arginino)succinate = fumarate + L-arginine [RHEA:24020]

Not placed at a step:
Member: [amino-group carrier protein]-L-2-aminoadipate 6-kinase (EC 2.7.2.17); [amino-group carrier protein]-L-glutamate 6-kinase (EC 2.7.2.19). Genes: argB (NCS_11358, A0A2H1FFL0)
  [amino-group carrier protein]-C-terminal-N-(1,4-dicarboxybutan-1-yl)-L-glutamine + ATP = [amino-group carrier protein]-C-terminal-N-(1-carboxy-5-phosphooxy-5-oxopentan-1-yl)-L-glutamine + ADP [RHEA:41944]
  [amino-group carrier protein]-C-terminal-gamma-(L-glutamyl)-L-glutamate + ATP = [amino-group carrier protein]-C-terminal-gamma-(5-phospho-L-glutamyl)-L-glutamate + ADP [RHEA:52632]
Member: [amino-group carrier protein]-6-phospho-L-2-aminoadipate reductase (EC 1.2.1.103); [amino-group carrier protein]-5-phospho-L-glutamate reductase (EC 1.2.1.106). Genes: argC (NCS_11357, A0A2H1FFJ4)
  [amino-group carrier protein]-C-terminal-N-(1-carboxy-5-oxopentan-1-yl)-L-glutamine + phosphate + NADP(+) = [amino-group carrier protein]-C-terminal-N-(1-carboxy-5-phosphooxy-5-oxopentan-1-yl)-L-glutamine + NADPH + H(+) [RHEA:41948]
  [amino-group carrier protein]-C-terminal-gamma-(L-glutamyl-5-semialdehyde)-L-glutamate + phosphate + NADP(+) = [amino-group carrier protein]-C-terminal-gamma-(5-phospho-L-glutamyl)-L-glutamate + NADPH + H(+) [RHEA:52668]
Member: [amino group carrier protein]-gamma-(L-lysyl)-L-glutamate aminotransferase (EC 2.6.1.118); [amino-group carrier protein]-gamma-(L-ornithyl)-L-glutamate aminotransferase (EC 2.6.1.124). Genes: argD (NCS_11359, A0A2H1FFL4)
  [amino-group carrier protein]-C-terminal-gamma-(L-lysyl)-L-glutamate + 2-oxoglutarate = [amino-group carrier protein]-C-terminal-N-(1-carboxy-5-oxopentan-1-yl)-L-glutamine + L-glutamate [RHEA:41952]
  [amino-group carrier protein]-C-terminal-gamma-(L-ornithyl)-L-glutamate + 2-oxoglutarate = [amino-group carrier protein]-C-terminal-gamma-(L-glutamyl-5-semialdehyde)-L-glutamate + L-glutamate [RHEA:52672]
Member: [amino group carrier protein]-lysine hydrolase (EC 3.5.1.130); [amino group carrier protein]-ornithine hydrolase (EC 3.5.1.132). Genes: lysK (NCS_11364, A0A2H1FFU3)
  [amino-group carrier protein]-C-terminal-gamma-(L-lysyl)-L-glutamate + H2O = [amino-group carrier protein]-C-terminal-L-glutamate + L-lysine [RHEA:48684]
  [amino-group carrier protein]-C-terminal-gamma-(L-ornithyl)-L-glutamate + H2O = [amino-group carrier protein]-C-terminal-L-glutamate + L-ornithine [RHEA:52676]
